Clade-specific metabolism > Brassicaceae > glucosinolate biosynthesis > secondary modifications
Musa acuminata, MapMan bin assignment (PLAZA 5.0)

Identifier: 30.1.1.10
Parent bin: Clade-specific metabolism > Brassicaceae > glucosinolate biosynthesis
Child terms with annotated genes: Clade-specific metabolism > Brassicaceae > glucosinolate biosynthesis > secondary modifications > benzoyl-CoA ligase (BZO1) (3)

Clade-specific metabolism > Brassicaceae > glucosinolate biosynthesis > secondary modifications > benzoyl-CoA ligase (BZO1) (3):
Ma05_g21260, Ma07_g04230, Ma11_g20880
